Organism: Planococcus plakortidis. Proteins placed by automatic annotation (unreviewed entries).

Sub-pathway: L-kynurenine from L-tryptophan
Step 1 of 2: tryptophan 2,3-dioxygenase (EC 1.13.11.11). Genes: kynA (BBI15_08675, A0A1C7E9C7)
  L-tryptophan + O2 = N-formyl-L-kynurenine [RHEA:24536]
Step 2 of 2: arylformamidase (EC 3.5.1.9). Genes: kynB (BBI15_00925, A0A1C7E5C7)
  N-formyl-L-kynurenine + H2O = L-kynurenine + formate + H(+) [RHEA:13009]

Pathway: L-tryptophan degradation via kynurenine pathway (amino-acid degradation) in Planococcus plakortidis.
